Organism: Trypanosoma rangeli SC58. Proteins placed by automatic annotation (unreviewed entries).

Member: UDP-N-acetylglucosamine--dolichyl-phosphate N-acetylglucosaminephosphotransferase (EC 2.7.8.15). Genes: TRSC58_05257 (A0A061IYD1)
  a di-trans,poly-cis-dolichyl phosphate + UDP-N-acetyl-alpha-D-glucosamine = an N-acetyl-alpha-D-glucosaminyl-diphospho-di-trans,poly-cis-dolichol + UMP [RHEA:13289]
Member: dolichyl-phosphate beta-D-mannosyltransferase (EC 2.4.1.83). Genes: TRSC58_04590 (A0A061J351)
  a di-trans,poly-cis-dolichyl phosphate + GDP-alpha-D-mannose = a di-trans,poly-cis-dolichyl beta-D-mannosyl phosphate + GDP [RHEA:21184]
Member: dolichyl-diphosphooligosaccharide--protein glycotransferase (EC 2.4.99.18). Genes: TRSC58_07119 (A0A061ITF1), TRSC58_06931 (A0A061IWL4), TRSC58_04551 (A0A061J0V5)
  a di-trans,poly-cis-dolichyl diphosphooligosaccharide + L-asparaginyl-[protein] = N(4)-(oligosaccharide-(1->4)-N-acetyl-beta-D-glucosaminyl-(1->4)-N-acetyl-beta-D-glucosaminyl)-L-asparaginyl-[protein] + a di-trans,poly-cis-dolichyl diphosphate + H(+) [RHEA:22980]
Member: GDP-Man:Man3GlcNAc2-PP-dolichol alpha-1,2-mannosyltransferase (EC 2.4.1.131). Genes: TRSC58_00497 (A0A061JCB4)
  an alpha-D-Man-(1->3)-[alpha-D-Man-(1->6)]-beta-D-Man-(1->4)-beta-D-GlcNAc-(1->4)-alpha-D-GlcNAc-diphospho-di-trans,poly-cis-dolichol + 2 GDP-alpha-D-mannose = an alpha-D-Man-(1->2)-alpha-D-Man-(1->2)-alpha-D-Man-(1->3)-[alpha-D-Man-(1->6)]-beta-D-Man-(1->4)-beta-D-GlcNAc-(1->4)-alpha-D-GlcNAc-diphospho-di-trans,poly-cis-dolichol + 2 GDP + 2 H(+) [RHEA:29523]
Member: dolichyl-P-Man:Man7GlcNAc2-PP-dolichol alpha-1,6-mannosyltransferase (EC 2.4.1.260). Genes: TRSC58_05825 (A0A061IWN9)
  an alpha-D-Man-(1->2)-alpha-D-Man-(1->2)-alpha-D-Man-(1->3)-[alpha-D-Man-(1->2)-alpha-D-Man-(1->3)-alpha-D-Man-(1->6)]-beta-D-Man-(1->4)-beta-D-GlcNAc-(1->4)-alpha-D-GlcNAc-diphospho-di-trans,poly-cis-dolichol + a di-trans,poly-cis-dolichyl beta-D-mannosyl phosphate = an alpha-D-Man-(1->2)-alpha-D-Man-(1->2)-alpha-D-Man-(1->3)-[alpha-D-Man-(1->2)-alpha-D-Man-(1->3)-[alpha-D-Man-(1->6)]-alpha-D-Man-(1->6)]-beta-D-Man-(1->4)-beta-D-GlcNAc-(1->4)-alpha-D-GlcNAc-diphospho-di-trans,poly-cis-dolichol + a di-trans,poly-cis-dolichyl phosphate + H(+) [RHEA:29535]
Other members. Genes: TRSC58_03406 (A0A061J0E4), TRSC58_03398 (A0A061J416), TRSC58_03078 (A0A061J4G1), TRSC58_02182 (A0A061J5G5), TRSC58_02256 (A0A061J7D5), TRSC58_01496 (A0A061J8V5)

Pathway: protein glycosylation (protein modification) in Trypanosoma rangeli SC58.
